Path2Models BMID000000140301: Vitamin B6 metabolism
Organism: Borrelia recurrentis (strain A1)
8 reactions and 2 genes.
The model assigns no subsystems; reactions are grouped by the KEGG pathway of their KEGG reaction, so a group may be only a fragment of its pathway. Arrows are two-way because the pipeline did not curate directions.

1. ATP:pyridoxal 5'-phosphotransferase (MNXR4534_i), EC 2.7.1.35
   H(+) + pyridoxamine 5'-phosphate(1-) + ADP <-> ATP + pyridoxaminium(1+)  (intracellular)
   Genes: BRE_775 or MetaCyc_GJIA_775_MONOMER

2. pyridoxamine-5'-phosphate phosphohydrolase (MNXR3064_i), EC 3.1.3.74
   H2O + pyridoxamine 5'-phosphate(1-) <-> pyridoxaminium(1+) + phosphate  (intracellular)
   Genes: BRE_775

3. ATP:pyridoxine 5'-phosphotransferase (MNXR4539_i), EC 2.7.1.-, 2.7.1.35
   H(+) + pyridoxine 5'-phosphate(2-) + ADP <-> ATP + pyridoxine  (intracellular)
   Genes: BRE_775

4. pyridoxine-5'-phosphate phosphohydrolase (MNXR4141_i), EC 3.1.3.74
   H2O + pyridoxine 5'-phosphate(2-) <-> pyridoxine + phosphate  (intracellular)
   Genes: BRE_775

5. Pyridoxamine-5'-phosphate:oxygen oxidoreductase (deaminating) (MNXR4532_i), EC 1.4.3.5
   H2O + pyridoxamine 5'-phosphate(1-) + dioxygen <-> NH4(+) + pyridoxal 5'-phosphate + hydrogen peroxide  (intracellular)

6. ATP:pyridoxal 5'-phosphotransferase (MNXR4538_i), EC 2.7.1.35
   H(+) + pyridoxal 5'-phosphate + ADP <-> ATP + pyridoxal  (intracellular)
   Genes: BRE_775 or MetaCyc_GJIA_775_MONOMER

7. pyridoxal-5'-phosphate phosphohydrolase (MNXR4543_i), EC 3.1.3.74
   pyridoxal + phosphate <-> pyridoxal 5'-phosphate + H2O  (intracellular)
   Genes: BRE_775

8. Pyridoxine 5-phosphate:oxygen oxidoreductase (MNXR4138_i), EC 1.4.3.5
   dioxygen + pyridoxine 5'-phosphate(2-) <-> pyridoxal 5'-phosphate + hydrogen peroxide  (intracellular)

Genes: BRE_775, MetaCyc_GJIA_775_MONOMER